Protein modification > glycosylation > N-linked glycosylation > dolichol-phosphate-linked oligosaccharide precursor assembly > alpha-1,3-mannosyltransferase (ALG3)
Dioscorea dumetorum, MapMan bin assignment (PLAZA 5.0)

Identifier: 18.1.1.4.7
Parent bin: Protein modification > glycosylation > N-linked glycosylation > dolichol-phosphate-linked oligosaccharide precursor assembly

Genes assigned to this bin (1):
- DDU775G0360
